Organism: Streptomyces rubrolavendulae. Proteins placed by automatic annotation (unreviewed entries).

Member: pyridoxal 5'-phosphate synthase (glutamine hydrolyzing) (EC 4.3.3.6). Genes: pdxS (A4G23_00767, A0A1D8FXP7)
  aldehydo-D-ribose 5-phosphate + D-glyceraldehyde 3-phosphate + L-glutamine = pyridoxal 5'-phosphate + L-glutamate + phosphate + 3 H2O + H(+) [RHEA:31507]
Member: pyridoxal 5'-phosphate synthase (glutamine hydrolyzing) (EC 4.3.3.6); glutaminase (EC 3.5.1.2). Genes: pdxT (A4G23_00766, A0A1D8FXP0)
  aldehydo-D-ribose 5-phosphate + D-glyceraldehyde 3-phosphate + L-glutamine = pyridoxal 5'-phosphate + L-glutamate + phosphate + 3 H2O + H(+) [RHEA:31507]
  L-glutamine + H2O = L-glutamate + NH4(+) [RHEA:15889]

Pathway: pyridoxal 5'-phosphate biosynthesis (cofactor biosynthesis) in Streptomyces rubrolavendulae.
